Regulon: ORUFI03G24730 targets
Species: Oryza rufipogon
Database: PlantRegMap
Method: promoter scan with the factor's binding motif, no further support

Genes with the motif in their promoter (608):
ORUFI03G40540 ORUFI10G08010 ORUFI06G20780 ORUFI07G03470 ORUFI06G27310 ORUFI12G16500 ORUFI01G38860 ORUFI09G08080 ORUFI02G19950 ORUFI03G12810 ORUFI08G21270 ORUFI01G02250 ORUFI06G29950 ORUFI06G04010 ORUFI03G22040 ORUFI01G22380 ORUFI12G17170 ORUFI02G18880 ORUFI03G11040 ORUFI07G27050 ORUFI03G10310 ORUFI05G10770 ORUFI03G13180 ORUFI03G17250 ORUFI01G36230
ORUFI01G32620 ORUFI03G02630 ORUFI11G04260 ORUFI06G12480 ORUFI10G01290 ORUFI04G17240 ORUFI07G12520 ORUFI08G03150 ORUFI01G47720 ORUFI10G05800 ORUFI12G00580 ORUFI04G12100 ORUFI01G01660 ORUFI03G07810 ORUFI03G10110 ORUFI05G24060 EPlORUG00000000009 ORUFI08G01790 ORUFI07G01620 ORUFI03G05380 ORUFI06G03470 EPlORUG00000002588 ORUFI09G06820 ORUFI07G03940 ORUFI12G01860
ORUFI12G17250 ORUFI02G02640 ORUFI11G20620 ORUFI09G05630 EPlORUG00000003203 ORUFI01G08370 ORUFI01G08200 ORUFI04G16510 EPlORUG00000000448 ORUFI12G10480 ORUFI04G17930 ORUFI04G30100 EPlORUG00000000456 EPlORUG00000000336 ORUFI09G01800 ORUFI03G22440 ORUFI12G02080 ORUFI11G23800 ORUFI09G05300 ORUFI10G13930 ORUFI06G27260 ORUFI11G01930 ORUFI06G02510 ORUFI04G09050 ORUFI04G00600
ORUFI01G42100 ORUFI12G02110 ORUFI10G14750 ORUFI03G25200 ORUFI05G13970 ORUFI03G39000 ORUFI01G10290 ORUFI11G01770 ORUFI03G34270 ORUFI05G00290 ORUFI10G16710 ORUFI12G03930 ORUFI01G17910 ORUFI11G00450 ORUFI09G14100 ORUFI01G18790 EPlORUG00000000832 ORUFI07G02840 ORUFI06G20980 ORUFI01G08390 ORUFI01G42780 ORUFI04G27370 ORUFI06G13850 EPlORUG00000001780 ORUFI01G14060
ORUFI04G27430 ORUFI03G22580 ORUFI11G04920 ORUFI03G09510 ORUFI05G18670 ORUFI07G12580 ORUFI06G09090 ORUFI07G15230 ORUFI06G22090 ORUFI07G12670 ORUFI01G11280 ORUFI08G00570 ORUFI04G12090 ORUFI08G23500 ORUFI02G19720 ORUFI09G05940 ORUFI05G16520 ORUFI09G14940 ORUFI08G21280 ORUFI10G02410 ORUFI11G04340 ORUFI01G43530 ORUFI02G04530 ORUFI06G17810 ORUFI06G23270
ORUFI05G26870 ORUFI12G19070 ORUFI12G16130 ORUFI02G07350 ORUFI08G16580 ORUFI07G28300 ORUFI09G07660 ORUFI08G10030 ORUFI01G12150 ORUFI03G31430 EPlORUG00000002573 ORUFI07G23410 ORUFI02G40270 EPlORUG00000001238 ORUFI01G01550 ORUFI02G13470 ORUFI05G11400 ORUFI02G12090 ORUFI06G18310 ORUFI06G29940 ORUFI02G16790 EPlORUG00000001429 ORUFI08G24270 ORUFI03G35170 ORUFI07G03020
ORUFI03G40700 ORUFI03G39700 ORUFI07G04860 ORUFI01G06810 ORUFI02G19120 ORUFI05G04740 ORUFI01G41700 ORUFI06G19950 ORUFI08G03790 ORUFI01G43630 ORUFI11G19860 ORUFI05G14550 ORUFI02G06010 ORUFI04G20170 ORUFI05G11770 ORUFI02G29650 ORUFI04G03190 ORUFI06G07280 ORUFI05G03480 ORUFI12G21370 ORUFI02G07250 ORUFI01G35320 ORUFI01G30740 ORUFI10G10770 ORUFI12G20560
ORUFI02G39740 ORUFI09G14530 ORUFI03G11240 ORUFI01G30800 EPlORUG00000003053 ORUFI01G09220 ORUFI12G16450 ORUFI05G14070 EPlORUG00000000979 EPlORUG00000000569 ORUFI12G01840 ORUFI11G08620 ORUFI02G15600 ORUFI04G13790 ORUFI06G24550 ORUFI09G18540 ORUFI06G21970 EPlORUG00000000283 ORUFI01G42510 EPlORUG00000001253 ORUFI12G21220 ORUFI03G08030 ORUFI03G32100 ORUFI04G11960 ORUFI04G22230
ORUFI01G10500 ORUFI03G30000 ORUFI05G13180 ORUFI03G23080 ORUFI10G04250 ORUFI02G38320 ORUFI07G17000 ORUFI04G14330 ORUFI11G20220 ORUFI05G07370 ORUFI03G09060 ORUFI12G22150 ORUFI07G02100 ORUFI01G11350 ORUFI01G15230 ORUFI04G11260 ORUFI01G16030 ORUFI06G28740 ORUFI01G23820 ORUFI06G10490 ORUFI01G47830 ORUFI02G12410 ORUFI06G10350 ORUFI03G36320 ORUFI11G20170
ORUFI01G35970 ORUFI11G02040 ORUFI09G09930 ORUFI04G05110 ORUFI06G13080 ORUFI12G02940 ORUFI04G14500 ORUFI05G05150 ORUFI01G28970 ORUFI01G03100 ORUFI02G01130 ORUFI07G26490 ORUFI01G49100 ORUFI05G01580 ORUFI04G20770 ORUFI09G01810 ORUFI10G19200 ORUFI01G23720 ORUFI03G06040 ORUFI05G14560 ORUFI02G23580 ORUFI03G04690 ORUFI03G04990 ORUFI03G34770 ORUFI02G32370
ORUFI04G13440 ORUFI09G15830 ORUFI01G30750 EPlORUG00000000276 ORUFI03G25020 ORUFI04G32360 ORUFI07G22200 ORUFI03G25690 ORUFI11G01760 ORUFI06G18210 ORUFI07G00800 ORUFI07G00440 EPlORUG00000001522 ORUFI02G13160 ORUFI01G47590 ORUFI08G07410 ORUFI05G12090 ORUFI02G09940 ORUFI01G45340 ORUFI09G09460 ORUFI08G23750 ORUFI04G13930 ORUFI06G28430 ORUFI09G05130 ORUFI01G37950
ORUFI07G04640 ORUFI06G02480 ORUFI04G13610 ORUFI05G12310 ORUFI11G25400 ORUFI05G08090 ORUFI07G05860 ORUFI01G35380 ORUFI10G05380 ORUFI03G20100 ORUFI05G27700 ORUFI03G05170 ORUFI12G18660 ORUFI08G16480 ORUFI08G04120 ORUFI01G36150 ORUFI09G18350 ORUFI01G05880 ORUFI06G07740 ORUFI01G00480 ORUFI08G17350 ORUFI01G21820 ORUFI03G27140 ORUFI08G06900 ORUFI04G16500
ORUFI06G15730 ORUFI12G13290 ORUFI06G27810 ORUFI11G09610 ORUFI06G07330 ORUFI04G20830 ORUFI11G18280 ORUFI08G17430 ORUFI01G20360 ORUFI03G02860 ORUFI01G12870 ORUFI06G07020 ORUFI11G16910 ORUFI09G02440 ORUFI12G15760 EPlORUG00000002859 ORUFI12G00590 ORUFI09G19080 ORUFI01G20530 ORUFI08G21410 ORUFI03G19680 ORUFI06G29760 ORUFI07G02640 ORUFI08G05300 ORUFI07G15160
ORUFI01G27020 ORUFI05G29270 ORUFI03G27900 ORUFI02G07850 ORUFI04G14450 ORUFI01G44370 ORUFI08G23870 ORUFI02G18790 ORUFI07G07430 ORUFI06G02500 ORUFI11G10750 ORUFI01G01760 ORUFI10G10600 ORUFI08G16450 ORUFI01G38920 ORUFI01G26710 ORUFI02G08590 ORUFI04G26870 ORUFI05G16970 ORUFI02G12940 ORUFI01G01670 ORUFI09G07030 ORUFI04G26380 ORUFI12G06580 ORUFI06G27000
ORUFI03G37150 ORUFI07G05160 ORUFI08G00930 EPlORUG00000001229 ORUFI09G17460 ORUFI01G32810 ORUFI01G20650 ORUFI06G00180 ORUFI11G20390 ORUFI10G14030 ORUFI01G20920 ORUFI04G24720 ORUFI02G15660 ORUFI08G11970 ORUFI06G03260 ORUFI05G14350 EPlORUG00000001300 EPlORUG00000000015 ORUFI04G12540 ORUFI06G30050 ORUFI10G18120 ORUFI06G15860 ORUFI10G07420 ORUFI01G32110 ORUFI09G08320
ORUFI05G28200 ORUFI09G05220 EPlORUG00000002861 ORUFI02G25350 ORUFI05G04910 EPlORUG00000001187 ORUFI06G19980 EPlORUG00000000016 ORUFI03G27310 ORUFI05G28150 ORUFI03G23650 ORUFI10G17260 ORUFI03G11190 ORUFI06G22860 ORUFI12G21280 ORUFI02G06970 ORUFI04G07940 ORUFI08G15600 ORUFI07G12180 ORUFI08G14620 ORUFI07G26260 ORUFI09G16620 EPlORUG00000001031 ORUFI10G07200 EPlORUG00000001249
ORUFI01G19890 ORUFI03G42960 ORUFI12G03720 ORUFI10G16780 ORUFI03G01770 ORUFI02G13380 ORUFI05G01800 ORUFI06G25040 ORUFI04G18790 ORUFI10G13860 ORUFI06G19890 ORUFI04G02250 ORUFI01G19570 ORUFI02G01940 ORUFI08G13660 ORUFI03G19590 ORUFI01G10400 ORUFI03G14500 ORUFI11G00440 ORUFI01G29350 ORUFI09G21870 ORUFI01G07690 ORUFI10G01780 EPlORUG00000001291 ORUFI03G40080
ORUFI03G02240 EPlORUG00000000938 ORUFI04G25130 ORUFI08G23350 ORUFI03G05190 ORUFI09G12740 ORUFI11G01820 ORUFI02G02580 EPlORUG00000002572 ORUFI09G06020 ORUFI12G06550 ORUFI01G10940 ORUFI08G15610 ORUFI04G32630 ORUFI10G20040 ORUFI04G13990 ORUFI03G06700 ORUFI06G26410 ORUFI04G24760 ORUFI04G03990 ORUFI12G05780 ORUFI01G40710 ORUFI08G22020 ORUFI03G04650 ORUFI06G08750
ORUFI07G18230 ORUFI06G04000 ORUFI08G13550 ORUFI06G11880 ORUFI02G13450 ORUFI01G27050 ORUFI01G47440 ORUFI04G13570 ORUFI07G06410 ORUFI07G20110 ORUFI07G26840 ORUFI05G07210 ORUFI02G21730 EPlORUG00000001362 ORUFI08G01320 ORUFI01G14190 ORUFI03G39530 ORUFI01G26700 EPlORUG00000000212 ORUFI04G25820 ORUFI06G26090 EPlORUG00000003008 ORUFI06G10300 ORUFI11G04770 EPlORUG00000003114
ORUFI04G12390 ORUFI01G39440 ORUFI05G19860 ORUFI11G06490 ORUFI09G04030 ORUFI10G17740 EPlORUG00000001226 ORUFI12G06670 ORUFI11G13670 ORUFI03G13530 ORUFI08G06510 ORUFI09G03530 ORUFI09G08620 EPlORUG00000001663 ORUFI03G16880 ORUFI07G23040 ORUFI09G01600 ORUFI12G21890 ORUFI05G26530 ORUFI04G09460 ORUFI07G27590 ORUFI02G15650 ORUFI01G45680 ORUFI05G29920 ORUFI03G04090
ORUFI06G14760 ORUFI05G12720 ORUFI05G07730 ORUFI06G16720 ORUFI01G29800 EPlORUG00000002526 ORUFI10G04150 ORUFI05G02520 ORUFI10G07120 ORUFI04G20260 EPlORUG00000000793 ORUFI02G23090 ORUFI09G12970 ORUFI10G18060 ORUFI11G05630 ORUFI10G04200 ORUFI02G16290 ORUFI03G36560 ORUFI07G01890 ORUFI07G28310 ORUFI05G20880 ORUFI01G20540 ORUFI08G06030 EPlORUG00000000159 EPlORUG00000001768
ORUFI09G19570 ORUFI11G19970 ORUFI08G20610 ORUFI03G19160 ORUFI11G13320 EPlORUG00000001218 ORUFI12G17110 ORUFI10G17830 ORUFI03G26750 ORUFI06G23390 ORUFI02G00360 ORUFI01G05210 ORUFI03G19450 ORUFI05G01320 ORUFI08G10530 ORUFI02G37970 ORUFI01G34090 ORUFI01G21080 ORUFI11G03420 ORUFI10G07170 ORUFI09G15840 ORUFI02G26160 ORUFI02G05690 ORUFI01G23410 ORUFI05G01450
ORUFI02G35320 ORUFI03G37090 ORUFI05G06680 ORUFI05G21640 ORUFI10G13510 ORUFI02G37940 ORUFI02G13480 EPlORUG00000002590 ORUFI10G01030 ORUFI03G10700 ORUFI06G14070 ORUFI01G29540 ORUFI11G09720 ORUFI08G25900 ORUFI05G18120 ORUFI05G11840 ORUFI04G12550 ORUFI02G01840 ORUFI03G43630 ORUFI03G18060 ORUFI04G01430 ORUFI09G09660 ORUFI04G23280 ORUFI01G00020 ORUFI04G27390
ORUFI04G30710 ORUFI07G03800 ORUFI01G21920 ORUFI02G20300 ORUFI02G10920 ORUFI03G27510 EPlORUG00000001107 ORUFI12G22000 ORUFI09G05780 ORUFI12G22260 ORUFI01G24550 ORUFI09G05960 ORUFI05G01380 ORUFI07G23330 ORUFI05G17890 ORUFI03G41310 ORUFI09G06730 ORUFI09G21630 ORUFI04G14490 ORUFI07G14040 EPlORUG00000002574 EPlORUG00000002386 ORUFI12G03520 ORUFI07G22220 ORUFI03G43150
ORUFI08G14960 ORUFI03G25300 EPlORUG00000001117 ORUFI07G09440 ORUFI02G01360 ORUFI02G39510 EPlORUG00000001286 EPlORUG00000001666
